Glycolysis in Weeksella virosa DSM 16922

Class: Carbohydrate degradation. Proteins placed by automatic annotation (unreviewed entries).

Sub-pathway: D-glyceraldehyde 3-phosphate and glycerone phosphate from D-glucose
Step 2 of 4: glucose-6-phosphate isomerase (EC 5.3.1.9). Genes: pgi (Weevi_0849, F0P163)
  alpha-D-glucose 6-phosphate = beta-D-fructose 6-phosphate [RHEA:11816]
Step 3 of 4: 6-phosphofructokinase (EC 2.7.1.11). Genes: pfkA (Weevi_1531, F0NZ14)
  beta-D-fructose 6-phosphate + ATP = beta-D-fructose 1,6-bisphosphate + ADP + H(+) [RHEA:16109]
Step 4 of 4: fructose-bisphosphate aldolase (EC 4.1.2.13). Genes: Weevi_0668 (F0P036)
  beta-D-fructose 1,6-bisphosphate = D-glyceraldehyde 3-phosphate + dihydroxyacetone phosphate [RHEA:14729]

Sub-pathway: D-glyceraldehyde 3-phosphate from glycerone phosphate
Step 1 of 1: triose-phosphate isomerase (EC 5.3.1.1). Genes: tpiA (Weevi_1499, F0NYR8)
  D-glyceraldehyde 3-phosphate = dihydroxyacetone phosphate [RHEA:18585]

Sub-pathway: pyruvate from D-glyceraldehyde 3-phosphate
Step 2 of 5: phosphoglycerate kinase (EC 2.7.2.3). Genes: pgk (Weevi_1018, F0P217)
  (2R)-3-phosphoglycerate + ATP = (2R)-3-phospho-glyceroyl phosphate + ADP [RHEA:14801]
Step 3 of 5: phosphoglycerate mutase (2,3-diphosphoglycerate-dependent) (EC 5.4.2.11); phosphoglycerate mutase (2,3-diphosphoglycerate-independent) (EC 5.4.2.12). Genes: gpmI (Weevi_0633, F0P003)
  (2R)-2-phosphoglycerate = (2R)-3-phosphoglycerate [RHEA:15901]
Step 4 of 5: phosphopyruvate hydratase (EC 4.2.1.11). Genes: eno (Weevi_1513, F0NYT2)
  (2R)-2-phosphoglycerate = phosphoenolpyruvate + H2O [RHEA:10164]
Step 5 of 5: pyruvate kinase (EC 2.7.1.40). Genes: Weevi_1068 (F0P287)
  pyruvate + ATP = phosphoenolpyruvate + ADP + H(+) [RHEA:18157]
